Purine metabolism - Mycobacteroides salmoniphilum
KEGG pathway msal00230
Organism: Mycobacteroides salmoniphilum (Prokaryotes > Bacteria > Actinomycetota > Mycobacteroides)
The steps and any description are KEGG's general ones. This genome's genes are matched to them by orthology.
Class: Metabolism > Nucleotide metabolism

[De novo purine biosynthesis, PRPP + glutamine => IMP (module M00048, complete in this genome)]
1) 5-Phospho-alpha-D-ribose 1-diphosphate + L-Glutamine => 5-Phosphoribosylamine. 5-Phosphoribosylamine + Diphosphate + L-Glutamate <=> L-Glutamine + 5-Phospho-alpha-D-ribose 1-diphosphate + H2O (R01072, EC 2.4.2.14). Catalysed by amidophosphoribosyltransferase: purF (DSM43276_00630).
2) 5-Phosphoribosylamine => 5'-Phosphoribosylglycinamide. ATP + 5-Phosphoribosylamine + Glycine <=> ADP + Orthophosphate + 5'-Phosphoribosylglycinamide (R04144, EC 6.3.4.13). Catalysed by phosphoribosylamine---glycine ligase: purD (DSM43276_00596).
3) 5'-Phosphoribosylglycinamide => 5'-Phosphoribosyl-N-formylglycinamide. 10-Formyltetrahydrofolate + 5'-Phosphoribosylglycinamide <=> Tetrahydrofolate + 5'-Phosphoribosyl-N-formylglycinamide (R04325, EC 2.1.2.2). Catalysed by phosphoribosylglycinamide formyltransferase 1: purN (DSM43276_00937). Alternatively: Formate + ATP + 5'-Phosphoribosylglycinamide <=> ADP + Orthophosphate + 5'-Phosphoribosyl-N-formylglycinamide (R06974, EC 6.3.1.21). Catalysed by phosphoribosylglycinamide formyltransferase 2: purT_1 (DSM43276_01059), purT_2 (DSM43276_04133).
4) 5'-Phosphoribosyl-N-formylglycinamide => 2-(Formamido)-N1-(5'-phosphoribosyl)acetamidine. ATP + 5'-Phosphoribosyl-N-formylglycinamide + L-Glutamine + H2O <=> ADP + Orthophosphate + 2-(Formamido)-N1-(5'-phosphoribosyl)acetamidine + L-Glutamate (R04463, EC 6.3.5.3). Catalysed by phosphoribosylformylglycinamidine synthase subunit PurS: DSM43276_00614; phosphoribosylformylglycinamidine synthase subunit PurQ / glutaminase: purQ (DSM43276_00615); phosphoribosylformylglycinamidine synthase subunit PurL: purL (DSM43276_00624).
5) 2-(Formamido)-N1-(5'-phosphoribosyl)acetamidine => Aminoimidazole ribotide. ATP + 2-(Formamido)-N1-(5'-phosphoribosyl)acetamidine <=> ADP + Orthophosphate + Aminoimidazole ribotide (R04208, EC 6.3.3.1). Catalysed by phosphoribosylformylglycinamidine cyclo-ligase: purM (DSM43276_00645).
6) Aminoimidazole ribotide => 5-Carboxyamino-1-(5-phospho-D-ribosyl)imidazole. ATP + Aminoimidazole ribotide + HCO3- <=> ADP + Orthophosphate + 5-Carboxyamino-1-(5-phospho-D-ribosyl)imidazole (R07404, EC 6.3.4.18). Catalysed by 5-(carboxyamino)imidazole ribonucleotide synthase: purK (DSM43276_03415).
7) 5-Carboxyamino-1-(5-phospho-D-ribosyl)imidazole <=> 1-(5-Phospho-D-ribosyl)-5-amino-4-imidazolecarboxylate (R07405, EC 5.4.99.18). Catalysed by 5-(carboxyamino)imidazole ribonucleotide mutase: purE (DSM43276_03414).
8) 1-(5-Phospho-D-ribosyl)-5-amino-4-imidazolecarboxylate <=> 1-(5'-Phosphoribosyl)-5-amino-4-(N-succinocarboxamide)-imidazole. ATP + 1-(5-Phospho-D-ribosyl)-5-amino-4-imidazolecarboxylate + L-Aspartate <=> ADP + Orthophosphate + 1-(5'-Phosphoribosyl)-5-amino-4-(N-succinocarboxamide)-imidazole (R04591, EC 6.3.2.6). Catalysed by phosphoribosylaminoimidazole-succinocarboxamide synthase: purC (DSM43276_00604).
9) 1-(5'-Phosphoribosyl)-5-amino-4-(N-succinocarboxamide)-imidazole <=> 1-(5'-Phosphoribosyl)-5-amino-4-imidazolecarboxamide. 1-(5'-Phosphoribosyl)-5-amino-4-(N-succinocarboxamide)-imidazole <=> Fumarate + 1-(5'-Phosphoribosyl)-5-amino-4-imidazolecarboxamide (R04559, EC 4.3.2.2). Catalysed by adenylosuccinate lyase: purB (DSM43276_00602).
10) 1-(5'-Phosphoribosyl)-5-amino-4-imidazolecarboxamide => 1-(5'-Phosphoribosyl)-5-formamido-4-imidazolecarboxamide. 10-Formyltetrahydrofolate + 1-(5'-Phosphoribosyl)-5-amino-4-imidazolecarboxamide <=> Tetrahydrofolate + 1-(5'-Phosphoribosyl)-5-formamido-4-imidazolecarboxamide (R04560, EC 2.1.2.3). Catalysed by phosphoribosylaminoimidazolecarboxamide formyltransferase / IMP cyclohydrolase: purH (DSM43276_00938).
11) 1-(5'-Phosphoribosyl)-5-formamido-4-imidazolecarboxamide <=> IMP. IMP + H2O <=> 1-(5'-Phosphoribosyl)-5-formamido-4-imidazolecarboxamide (R01127, EC 3.5.4.10). Catalysed by phosphoribosylaminoimidazolecarboxamide formyltransferase / IMP cyclohydrolase: purH.

[Guanine ribonucleotide biosynthesis, IMP => GDP,GTP (module M00050, complete in this genome)]
1) IMP => Xanthosine 5'-phosphate. IMP + NAD+ + H2O <=> Xanthosine 5'-phosphate + NADH + H+ (R01130, EC 1.1.1.205). Catalysed by IMP dehydrogenase: DSM43276_03518, guaB_2 (DSM43276_03519).
2) Xanthosine 5'-phosphate => GMP. ATP + Xanthosine 5'-phosphate + Ammonia <=> AMP + Diphosphate + GMP (R01230, EC 6.3.5.2). Catalysed by GMP synthase (glutamine-hydrolysing): guaA (DSM43276_03516). Alternatively: ATP + Xanthosine 5'-phosphate + L-Glutamine + H2O <=> AMP + Diphosphate + GMP + L-Glutamate (R01231, EC 6.3.5.2). Catalysed by GMP synthase (glutamine-hydrolysing): guaA.
3) GMP <=> GDP. ATP + GMP <=> ADP + GDP (R00332, EC 2.7.4.8). Catalysed by guanylate kinase: gmk (DSM43276_02520).
4) GDP <=> GTP. ATP + GDP <=> ADP + GTP (R00330, EC 2.7.4.6). Catalysed by nucleoside-diphosphate kinase: ndkA (DSM43276_01467).

[Adenine ribonucleotide biosynthesis, IMP => ADP,ATP (module M00049, complete in this genome)]
1) IMP => N6-(1,2-Dicarboxyethyl)-AMP. GTP + IMP + L-Aspartate <=> GDP + Orthophosphate + N6-(1,2-Dicarboxyethyl)-AMP (R01135, EC 6.3.4.4). Catalysed by adenylosuccinate synthase: purA (DSM43276_04137).
2) N6-(1,2-Dicarboxyethyl)-AMP => AMP. N6-(1,2-Dicarboxyethyl)-AMP <=> Fumarate + AMP (R01083, EC 4.3.2.2). Catalysed by adenylosuccinate lyase: purB.
3) AMP <=> ADP. ATP + AMP <=> 2 ADP (R00127, EC 2.7.4.3). Catalysed by adenylate kinase: adk_2 (DSM43276_03578).
4) ADP <=> ATP. ATP + NDP <=> ADP + Nucleoside triphosphate (R00331, EC 2.7.4.6). Catalysed by nucleoside-diphosphate kinase: ndkA.

[Deoxyribonucleotide biosynthesis, ADP/GDP/CDP/UDP => dATP/dGTP/dCTP/dUTP (module M00053, complete in this genome)]
1) ADP => dADP. dADP + Thioredoxin disulfide + H2O <=> Thioredoxin + ADP (R02017, EC 1.17.4.1). Catalysed by ribonucleoside-diphosphate reductase alpha chain: nrdE2 (DSM43276_03214); ribonucleoside-diphosphate reductase beta chain: nrdF2 (DSM43276_03193), nrdB (DSM43276_03827).
2) dADP <=> dATP. ATP + dADP <=> ADP + dATP (R01137, EC 2.7.4.6). Catalysed by nucleoside-diphosphate kinase: ndkA.
3) New starting compound: GDP => dGDP. dGDP + Thioredoxin disulfide + H2O <=> GDP + Thioredoxin (R02019, EC 1.17.4.1). Catalysed by ribonucleoside-diphosphate reductase alpha chain: nrdE2; ribonucleoside-diphosphate reductase beta chain: nrdF2, nrdB.
4) dGDP <=> dGTP. ATP + dGDP <=> ADP + dGTP (R01857, EC 2.7.4.6). Catalysed by nucleoside-diphosphate kinase: ndkA.
5) New starting compound: CDP => dCDP. dCDP + Thioredoxin disulfide + H2O <=> Thioredoxin + CDP (R02024, EC 1.17.4.1). Catalysed by ribonucleoside-diphosphate reductase alpha chain: nrdE2; ribonucleoside-diphosphate reductase beta chain: nrdF2, nrdB.
6) dCDP => dCTP. ATP + dCDP <=> ADP + dCTP (R02326, EC 2.7.4.6). Catalysed by nucleoside-diphosphate kinase: ndkA.
7) New starting compound: UDP => dUDP. dUDP + Thioredoxin disulfide + H2O <=> Thioredoxin + UDP (R02018, EC 1.17.4.1). Catalysed by ribonucleoside-diphosphate reductase alpha chain: nrdE2; ribonucleoside-diphosphate reductase beta chain: nrdF2, nrdB.
8) dUDP => dUTP. ATP + dUDP <=> ADP + dUTP (R02331, EC 2.7.4.6). Catalysed by nucleoside-diphosphate kinase: ndkA.

[Purine degradation, xanthine => urea (module M00546, partly present)]
1) Xanthine => Urate. Reaction R02103 or R02107. No gene is listed for this step.
2) Urate => 5-Hydroxyisourate. Urate + Oxygen + H2O <=> 5-Hydroxyisourate + Hydrogen peroxide (R02106, EC 1.7.3.3). Catalysed by urate oxidase: uox (DSM43276_02713).
3) 5-Hydroxyisourate => 5-Hydroxy-2-oxo-4-ureido-2,5-dihydro-1H-imidazole-5-carboxylate. 5-Hydroxyisourate + H2O <=> 5-Hydroxy-2-oxo-4-ureido-2,5-dihydro-1H-imidazole-5-carboxylate (R06601, EC 3.5.2.17). Catalysed by 5-hydroxyisourate hydrolase: hiuH (DSM43276_02714).
4) 5-Hydroxy-2-oxo-4-ureido-2,5-dihydro-1H-imidazole-5-carboxylate => (S)-Allantoin. 5-Hydroxy-2-oxo-4-ureido-2,5-dihydro-1H-imidazole-5-carboxylate <=> (S)-Allantoin + CO2 (R06604, EC 4.1.1.97). Catalysed by 2-oxo-4-hydroxy-4-carboxy-5-ureidoimidazoline decarboxylase: DSM43276_00425, uao (DSM43276_02715).
5) (S)-Allantoin <=> Allantoate. (S)-Allantoin + H2O <=> Allantoate (R02425, EC 3.5.2.5). Catalysed by allantoinase: pgdA (DSM43276_02719).
6) Allantoate <=> Urea. Allantoate + H2O <=> (S)-Ureidoglycolate + Urea (R02422, EC 3.5.3.4). Catalysed by allantoicase: alc (DSM43276_02724).

[Further reactions]
* Adenosine => Inosine. Adenosine + H2O <=> Inosine + Ammonia (R01560, EC 3.5.4.4). Catalysed by adenosine deaminase: DSM43276_03468; purine-nucleoside/S-methyl-5'-thioadenosine phosphorylase / adenosine deaminase: yfiH (DSM43276_01803).
* Inosine <=> Hypoxanthine. Inosine + Orthophosphate <=> Hypoxanthine + alpha-D-Ribose 1-phosphate (R01863, EC 2.4.2.1). Catalysed by purine-nucleoside phosphorylase: punA (DSM43276_03457); purine-nucleoside/S-methyl-5'-thioadenosine phosphorylase / adenosine deaminase: yfiH.
* Guanosine <=> Guanine. Guanosine + Orthophosphate <=> Guanine + alpha-D-Ribose 1-phosphate (R02147, EC 2.4.2.1). Catalysed by purine-nucleoside phosphorylase: punA; purine-nucleoside/S-methyl-5'-thioadenosine phosphorylase / adenosine deaminase: yfiH.
* D-Ribose 5-phosphate => 5-Phospho-alpha-D-ribose 1-diphosphate. ATP + D-Ribose 5-phosphate <=> AMP + 5-Phospho-alpha-D-ribose 1-diphosphate (R01049, EC 2.7.6.1). Catalysed by ribose-phosphate pyrophosphokinase: prs_1 (DSM43276_00889), prs_2 (DSM43276_01003).
* 1-(5'-Phosphoribosyl)-5-amino-4-imidazolecarboxamide <=> 5-Amino-4-imidazolecarboxyamide. 1-(5'-Phosphoribosyl)-5-amino-4-imidazolecarboxamide + Diphosphate <=> 5-Amino-4-imidazolecarboxyamide + 5-Phospho-alpha-D-ribose 1-diphosphate (R04378, EC 2.4.2.7). Catalysed by adenine phosphoribosyltransferase: apt (DSM43276_02597).
* Hypoxanthine => IMP. IMP + Diphosphate <=> Hypoxanthine + 5-Phospho-alpha-D-ribose 1-diphosphate (R01132, EC 2.4.2.8). Catalysed by hypoxanthine phosphoribosyltransferase: hpt (DSM43276_00432).
* Adenine <=> Deoxyadenosine. Deoxyadenosine + Orthophosphate <=> Adenine + 2-Deoxy-D-ribose 1-phosphate (R02557, EC 2.4.2.1). Catalysed by purine-nucleoside phosphorylase: punA.
* dAMP <=> dADP. ATP + dAMP <=> ADP + dADP (R01547, EC 2.7.4.3). Catalysed by adenylate kinase: adk_2.
* Deoxyadenosine => Deoxyinosine. Deoxyadenosine + H2O <=> Deoxyinosine + Ammonia (R02556, EC 3.5.4.4). Catalysed by adenosine deaminase: DSM43276_03468.
* Deoxyinosine <=> Hypoxanthine. Deoxyinosine + Orthophosphate <=> Hypoxanthine + 2-Deoxy-D-ribose 1-phosphate (R02748, EC 2.4.2.1). Catalysed by purine-nucleoside phosphorylase: punA.
* AMP <=> Adenine. AMP + Diphosphate <=> Adenine + 5-Phospho-alpha-D-ribose 1-diphosphate (R00190, EC 2.4.2.7). Catalysed by adenine phosphoribosyltransferase: apt.
* Inosine => Hypoxanthine. Inosine + H2O <=> Hypoxanthine + D-Ribose (R01770, EC 3.2.2.1). Catalysed by purine nucleosidase: rihA (DSM43276_03509).
* Adenosine <=> AMP. ATP + Adenosine <=> ADP + AMP (R00185, EC 2.7.1.20). Catalysed by adenosine kinase: adoK (DSM43276_01753).
* Adenosine => Adenine. Adenosine + H2O <=> Adenine + D-Ribose (R01245, EC 3.2.2.1). Catalysed by purine nucleosidase: rihA.
* Adenosine <=> Adenine. Adenosine + Orthophosphate <=> Adenine + alpha-D-Ribose 1-phosphate (R01561, EC 2.4.2.1). Catalysed by purine-nucleoside phosphorylase: punA; purine-nucleoside/S-methyl-5'-thioadenosine phosphorylase / adenosine deaminase: yfiH.
* Xanthine => Xanthosine 5'-phosphate. Xanthosine 5'-phosphate + Diphosphate <=> Xanthine + 5-Phospho-alpha-D-ribose 1-diphosphate (R02142, EC 2.4.2.8). Catalysed by hypoxanthine phosphoribosyltransferase: hpt.
* Xanthosine => Xanthine. Xanthosine + H2O <=> Xanthine + D-Ribose (R02143, EC 3.2.2.1). Catalysed by purine nucleosidase: rihA.
* Xanthosine <=> Xanthine. Xanthosine + Orthophosphate <=> Xanthine + alpha-D-Ribose 1-phosphate (R02297, EC 2.4.2.1). Catalysed by purine-nucleoside phosphorylase: punA.
* (S)-Allantoin <=> (R)(-)-Allantoin (R03925, EC 5.1.99.3). Catalysed by allantoin racemase: DSM43276_02718.
* Urea => HCO3- + Ammonia. Urea + 2 H2O <=> HCO3- + 2 Ammonia (R13420, EC 3.5.1.5). Catalysed by urease subunit alpha: ureC (DSM43276_02143); urease subunit beta: ureB (DSM43276_02142); urease subunit gamma: ureA (DSM43276_02141).
* ADP => P1,P4-Bis(5'-adenosyl)tetraphosphate. ADP + ATP <=> Orthophosphate + P1,P4-Bis(5'-adenosyl)tetraphosphate (R00126, EC 2.7.7.53). Catalysed by ATP adenylyltransferase: DSM43276_02618.
* ATP => AMP. ATP + H2O <=> AMP + Diphosphate (R00087, EC 3.6.1.9). Catalysed by nucleoside triphosphate diphosphatase: mazG (DSM43276_01014).
* ATP => 3',5'-Cyclic AMP. ATP <=> 3',5'-Cyclic AMP + Diphosphate (R00089, EC 4.6.1.1). Catalysed by adenylate cyclase: cyaB_1 (DSM43276_00399), cyaB_3 (DSM43276_04370), DSM43276_04594.
* GMP => IMP. IMP + Ammonia + NADP+ <=> GMP + NADPH + H+ (R01134, EC 1.7.1.7). Catalysed by GMP reductase: guaB_1 (DSM43276_02131).
* Guanosine => Guanine. Guanosine + H2O <=> Guanine + D-Ribose (R01677, EC 3.2.2.1). Catalysed by purine nucleosidase: rihA.
* Guanine => GMP. GMP + Diphosphate <=> Guanine + 5-Phospho-alpha-D-ribose 1-diphosphate (R01229, EC 2.4.2.8). Catalysed by hypoxanthine phosphoribosyltransferase: hpt.
* dGTP => dGMP. dGTP + H2O <=> dGMP + Diphosphate (R01855, EC 3.6.1.-). Catalysed by XTP/dITP diphosphohydrolase: DSM43276_01348.
* dGMP <=> dGDP. ATP + dGMP <=> ADP + dGDP (R02090, EC 2.7.4.8). Catalysed by guanylate kinase: gmk.
* N6-Succino-2-amino-2'-deoxyadenylate => dZMP. N6-Succino-2-amino-2'-deoxyadenylate <=> dZMP + Fumarate (R12851, EC 4.3.2.2). Catalysed by adenylosuccinate lyase: purB.
* dZMP => dZDP. dZMP + ATP <=> dZDP + ADP (R12852, EC 2.7.4.8). Catalysed by guanylate kinase: gmk.
* dZDP => dZTP. dZDP + ATP <=> dZTP + ADP (R12853, EC 2.7.4.6). Catalysed by nucleoside-diphosphate kinase: ndkA.
* Deoxyguanosine <=> Guanine. Deoxyguanosine + Orthophosphate <=> Guanine + 2-Deoxy-D-ribose 1-phosphate (R01969, EC 2.4.2.1). Catalysed by purine-nucleoside phosphorylase: punA.
* dGTP => Deoxyguanosine. dGTP + H2O <=> Deoxyguanosine + Triphosphate (R01856, EC 3.1.5.1). Catalysed by dGTPase: dgt (DSM43276_01569).
* GTP => GMP. GTP + H2O <=> GMP + Diphosphate (R00426, EC 3.6.1.9). Catalysed by nucleoside triphosphate diphosphatase: mazG.
* GTP => Guanosine 3'-diphosphate 5'-triphosphate. ATP + GTP <=> AMP + Guanosine 3'-diphosphate 5'-triphosphate (R00429, EC 2.7.6.5). Catalysed by GTP diphosphokinase / guanosine-3',5'-bis(diphosphate) 3'-diphosphatase: relA (DSM43276_02596).
* Guanosine 3'-diphosphate 5'-triphosphate <=> Guanosine 3',5'-bis(diphosphate). Guanosine 3'-diphosphate 5'-triphosphate + H2O <=> Guanosine 3',5'-bis(diphosphate) + Orthophosphate (R03409, EC 3.6.1.11, 3.6.1.40). Catalysed by exopolyphosphatase / guanosine-5'-triphosphate,3'-diphosphate pyrophosphatase: gppA_1 (DSM43276_01024), gppA_2 (DSM43276_03835).
* Guanosine 3',5'-bis(diphosphate) <=> GDP. Guanosine 3',5'-bis(diphosphate) + H2O <=> GDP + Diphosphate (R00336, EC 3.1.7.2). Catalysed by GTP diphosphokinase / guanosine-3',5'-bis(diphosphate) 3'-diphosphatase: relA.
* GTP => 3',5'-Cyclic GMP. GTP <=> 3',5'-Cyclic GMP + Diphosphate (R00434, EC 4.6.1.1). Catalysed by adenylate cyclase: cyaB_1, cyaB_3, DSM43276_04594.
* IDP <=> ITP. ATP + IDP <=> ADP + ITP (R00722, EC 2.7.4.6). Catalysed by nucleoside-diphosphate kinase: ndkA.
* ITP => IMP. ITP + H2O <=> IMP + Diphosphate (R00720, EC 3.6.1.66). Catalysed by XTP/dITP diphosphohydrolase: DSM43276_01348; nucleoside triphosphate diphosphatase: mazG.
* alpha-D-Ribose 1-phosphate <=> D-Ribose 5-phosphate (R01057, EC 5.4.2.2). Catalysed by phosphoglucomutase: pgm (DSM43276_03271).
* XTP => Xanthosine 5'-phosphate. XTP + H2O <=> Xanthosine 5'-phosphate + Diphosphate (R02720, EC 3.6.1.66). Catalysed by XTP/dITP diphosphohydrolase: DSM43276_01348.
* dIDP <=> dITP. ATP + dIDP <=> ADP + dITP (R03530, EC 2.7.4.6). Catalysed by nucleoside-diphosphate kinase: ndkA.
* dITP => 2'-Deoxyinosine 5'-phosphate. dITP + H2O <=> 2'-Deoxyinosine 5'-phosphate + Diphosphate (R03531, EC 3.6.1.66). Catalysed by XTP/dITP diphosphohydrolase: DSM43276_01348.
* Sulfate => Adenylyl sulfate. ATP + Sulfate <=> Diphosphate + Adenylyl sulfate (R00529, EC 2.7.7.4). Catalysed by bifunctional enzyme CysN/CysC: cysNC_1 (DSM43276_01401), cysNC_3 (DSM43276_04024); sulfate adenylyltransferase subunit 1: cysNC_2 (DSM43276_01521); sulfate adenylyltransferase subunit 2: cysD_1 (DSM43276_01402), cysD_2 (DSM43276_01522), cysD_3 (DSM43276_04023).
* Adenylyl sulfate => 3'-Phosphoadenylyl sulfate. ATP + Adenylyl sulfate <=> ADP + 3'-Phosphoadenylyl sulfate (R00509, EC 2.7.1.25). Catalysed by bifunctional enzyme CysN/CysC: cysNC_1, cysNC_3.
* Adenylyl sulfate => P1,P4-Bis(5'-adenosyl)tetraphosphate. Adenylyl sulfate + ATP <=> Sulfate + P1,P4-Bis(5'-adenosyl)tetraphosphate (R01618, EC 2.7.7.53). Catalysed by ATP adenylyltransferase: DSM43276_02618.

[Modules complete in this genome]
* De novo purine biosynthesis, PRPP + glutamine => IMP (M00048)
* Adenine ribonucleotide biosynthesis, IMP => ADP,ATP (M00049)
* Guanine ribonucleotide biosynthesis, IMP => GDP,GTP (M00050)
* Deoxyribonucleotide biosynthesis, ADP/GDP/CDP/UDP => dATP/dGTP/dCTP/dUTP (M00053)
* PRPP biosynthesis, ribose-5P => PRPP (M00005)
